One subsystem of EMBL GEMs Amorphus coralli DSM 19760, a genome-scale metabolic model of Amorphus coralli DSM 19760: 4 reactions and 4 genes.
The model file names no subsystems; reactions are grouped by the subsystem or pathway that their identifiers have in BiGG, VMH, KEGG or MetaCyc, so a group may be only a fragment of its pathway.

reaction | equation | compartment | EC | gene rule | PMID
Acyl Carrier Protein Synthase | CoA + H2O => 2 H+ + Pantetheine 4'-phosphate + Adenosine 3',5'-bisphosphate | cytosol | 3.6.1.- | WP_018700926.1 | -
Phosphopantothenate-cysteine ligase | D-4'-Phosphopantothenate + CTP + L-Cysteine => N-((R)-4-Phosphopantothenoyl)-L-cysteine + CDP + H+ + Phosphate | cytosol | 6.3.2.5 | WP_018697594.1 | -
Oxygen Independent coproporphyrinogen-III oxidase | 2 S-Adenosyl-L-methionine + Coproporphyrinogen III + 2 NADPH + 2 Ferredoxin (oxidized form 4:2) => 2 CO2 + 2 5'-Deoxyadenosine + 2 H+ + 2 L-Methionine + 2 NADP+ + Protoporphyrinogen IX + 2 Ferredoxin (reduced form 4:2) | cytosol | - | WP_083923649.1 | -
2C-methyl-D-erythritol 2,4 cyclodiphosphate dehydratase | 2-C-methyl-D-erythritol 2,4-cyclodiphosphate + H+ + Ferredoxin (reduced form 4:2) => 1-hydroxy-2-methyl-2-(E)-butenyl 4-diphosphate + H2O + Ferredoxin (oxidized form 4:2) | cytosol | - | WP_018700954.1 | -

Subsystem: Vitamins and Cofactor Biosynthesis